Pathway: Alanine, aspartate and glutamate metabolism - Myxococcus fulvus
KEGG pathway mfb00250
Organism: Myxococcus fulvus (Prokaryotes > Bacteria > Myxococcota > Myxococcus)
Genes are placed on KEGG's reference pathway by orthology. The organism may not use every step.
Class: Metabolism > Amino acid metabolism

GABA (gamma-Aminobutyrate) shunt (module M00027, partly present)
1. L-Glutamate => 4-Aminobutanoate. L-Glutamate <=> 4-Aminobutanoate + CO2 (R00261, EC 4.1.1.15). Catalysed by glutamate decarboxylase: MFUL124B02_10000.
2. 4-Aminobutanoate <=> Succinate semialdehyde. Reaction R01648 or R10178. No gene is listed for this step.
3. Succinate semialdehyde => Succinate. Succinate semialdehyde + NAD+ + H2O <=> Succinate + NADH + H+ (R00713, EC 1.2.1.16). Catalysed by succinate-semialdehyde dehydrogenase / glutarate-semialdehyde dehydrogenase: MFUL124B02_03340. Alternatively: Succinate semialdehyde + NADP+ + H2O <=> Succinate + NADPH + H+ (R00714, EC 1.2.1.16, 1.2.1.79). Catalysed by succinate-semialdehyde dehydrogenase / glutarate-semialdehyde dehydrogenase: MFUL124B02_03340.

Further reactions
* L-Glutamate <=> Ammonia + 2-Oxoglutarate. L-Glutamate + NAD+ + H2O <=> 2-Oxoglutarate + Ammonia + NADH + H+ (R00243, EC 1.4.1.3). Catalysed by glutamate dehydrogenase (NAD(P)+): MFUL124B02_26475, MFUL124B02_34145.
* L-Glutamate <=> Ammonia + 2-Oxoglutarate. L-Glutamate + NADP+ + H2O <=> 2-Oxoglutarate + Ammonia + NADPH + H+ (R00248, EC 1.4.1.13, 1.4.1.3). Catalysed by glutamate dehydrogenase (NAD(P)+): MFUL124B02_26475, MFUL124B02_34145; glutamate synthase (NADPH) large chain: MFUL124B02_21575; glutamate synthase (NADPH) small chain: gltD (MFUL124B02_21570).
* L-Glutamine + 2-Oxoglutarate => L-Glutamate. 2 L-Glutamate + NADP+ <=> L-Glutamine + 2-Oxoglutarate + NADPH + H+ (R00114, EC 1.4.1.13). Catalysed by glutamate synthase (NADPH) large chain: MFUL124B02_21575; glutamate synthase (NADPH) small chain: gltD.
* L-Glutamate => L-Glutamine. ATP + L-Glutamate + Ammonia <=> ADP + Orthophosphate + L-Glutamine (R00253, EC 6.3.1.2). Catalysed by glutamine synthetase: MFUL124B02_32805, MFUL124B02_05220.
* L-Glutamine => Ammonia + L-Glutamate. L-Glutamine + H2O <=> L-Glutamate + Ammonia (R00256, EC 3.5.1.2, 6.3.5.5). Catalysed by glutaminase: MFUL124B02_19260, MFUL124B02_30085; carbamoyl-phosphate synthase large subunit: carB (MFUL124B02_24495); carbamoyl-phosphate synthase small subunit: MFUL124B02_23850.
* L-Glutamine => Carbamoyl phosphate. 2 ATP + L-Glutamine + HCO3- + H2O <=> 2 ADP + Orthophosphate + L-Glutamate + Carbamoyl phosphate (R00575, EC 6.3.5.5). Catalysed by carbamoyl-phosphate synthase large subunit: carB; carbamoyl-phosphate synthase small subunit: MFUL124B02_23850.
* L-Glutamine => D-Glucosamine 6-phosphate. L-Glutamine + D-Fructose 6-phosphate <=> L-Glutamate + D-Glucosamine 6-phosphate (R00768, EC 2.6.1.16). Catalysed by glutamine---fructose-6-phosphate transaminase (isomerizing): MFUL124B02_38380, MFUL124B02_07775.
* L-Glutamine => 5-Phosphoribosylamine. 5-Phosphoribosylamine + Diphosphate + L-Glutamate <=> L-Glutamine + 5-Phospho-alpha-D-ribose 1-diphosphate + H2O (R01072, EC 2.4.2.14). Catalysed by amidophosphoribosyltransferase: MFUL124B02_06430.
* (S)-1-Pyrroline-5-carboxylate <=> L-Glutamate. (S)-1-Pyrroline-5-carboxylate + NAD+ + 2 H2O <=> L-Glutamate + NADH + H+ (R00707, EC 1.2.1.88). Catalysed by 1-pyrroline-5-carboxylate dehydrogenase: MFUL124B02_34245.
* (S)-1-Pyrroline-5-carboxylate <=> L-Glutamate. (S)-1-Pyrroline-5-carboxylate + NADP+ + 2 H2O <=> L-Glutamate + NADPH + H+ (R00708, EC 1.2.1.88). Catalysed by 1-pyrroline-5-carboxylate dehydrogenase: MFUL124B02_34245.
* L-Alanine <=> Pyruvate. L-Alanine + 2-Oxoglutarate <=> Pyruvate + L-Glutamate (R00258, EC 2.6.1.2). Catalysed by alanine-synthesizing transaminase: MFUL124B02_07170.
* Pyruvate => L-Alanine. L-Alanine + NAD+ + H2O <=> Pyruvate + Ammonia + NADH + H+ (R00396, EC 1.4.1.1). Catalysed by alanine dehydrogenase: MFUL124B02_20460; alanine dehydrogenase: MFUL124B02_43095.
* L-Alanine => Pyruvate. L-Alanine + Glyoxylate <=> Pyruvate + Glycine (R00369, EC 2.6.1.44). Catalysed by alanine-glyoxylate transaminase / serine-glyoxylate transaminase / serine-pyruvate transaminase: MFUL124B02_01515.
* L-Aspartate <=> Oxaloacetate. L-Aspartate + 2-Oxoglutarate <=> Oxaloacetate + L-Glutamate (R00355, EC 2.6.1.1). Catalysed by aspartate aminotransferase: MFUL124B02_24500, MFUL124B02_02980.
* L-Aspartate => Oxaloacetate. L-Aspartate + H2O + Oxygen <=> Oxaloacetate + Ammonia + Hydrogen peroxide (R00357, EC 1.4.3.16). Catalysed by L-aspartate oxidase: MFUL124B02_27925.
* L-Aspartate => L-Alanine. L-Aspartate <=> L-Alanine + CO2 (R00397, EC 4.1.1.12). Catalysed by aspartate 4-decarboxylase: MFUL124B02_23065.
* L-Asparagine => L-Aspartate. L-Asparagine + H2O <=> L-Aspartate + Ammonia (R00485, EC 3.5.1.1). Catalysed by L-asparaginase: MFUL124B02_23060, MFUL124B02_31055, ansB (MFUL124B02_13235); L-asparaginase / beta-aspartyl-peptidase: MFUL124B02_06780.
* L-Aspartate <=> L-Asparagine. ATP + L-Aspartate + L-Glutamine + H2O <=> AMP + Diphosphate + L-Asparagine + L-Glutamate (R00578, EC 6.3.5.4). Catalysed by asparagine synthase (glutamine-hydrolysing): MFUL124B02_01750, MFUL124B02_17485.
* L-Aspartate => N6-(1,2-Dicarboxyethyl)-AMP. GTP + IMP + L-Aspartate <=> GDP + Orthophosphate + N6-(1,2-Dicarboxyethyl)-AMP (R01135, EC 6.3.4.4). Catalysed by adenylosuccinate synthase: MFUL124B02_14690, MFUL124B02_16465.
* N6-(1,2-Dicarboxyethyl)-AMP => Fumarate. N6-(1,2-Dicarboxyethyl)-AMP <=> Fumarate + AMP (R01083, EC 4.3.2.2). Catalysed by adenylosuccinate lyase: MFUL124B02_12750.
* L-Aspartate => N-Carbamoyl-L-aspartate. Carbamoyl phosphate + L-Aspartate <=> Orthophosphate + N-Carbamoyl-L-aspartate (R01397, EC 2.1.3.2). Catalysed by aspartate carbamoyltransferase catalytic subunit: MFUL124B02_23860.
* L-Aspartate => N-(L-Arginino)succinate. ATP + L-Citrulline + L-Aspartate <=> AMP + Diphosphate + N-(L-Arginino)succinate (R01954, EC 6.3.4.5). Catalysed by argininosuccinate synthase: MFUL124B02_30535.
* N-(L-Arginino)succinate => Fumarate. N-(L-Arginino)succinate <=> Fumarate + L-Arginine (R01086, EC 4.3.2.1). Catalysed by argininosuccinate lyase: MFUL124B02_30530.

Compounds on the reference map, across all species
Ammonia; Pyruvate; L-Glutamate; 2-Oxoglutarate; Oxaloacetate; L-Alanine; Succinate; L-Aspartate; L-Glutamine; Fumarate; L-Asparagine; Citrate; Carbamoyl phosphate; Succinate semialdehyde; 4-Aminobutanoate; D-Glucosamine 6-phosphate; D-Aspartate; N-Carbamoyl-L-aspartate; 2-Oxoglutaramate; N-Acetyl-L-aspartate; 2-Oxosuccinamate; 5-Phosphoribosylamine; N-(L-Arginino)succinate; N6-(1,2-Dicarboxyethyl)-AMP; (S)-1-Pyrroline-5-carboxylate; N-Acetylaspartylglutamate; beta-Citryl-L-glutamate; N-Acetylaspartylglutamylglutamate

Related pathways
* Glycolysis / Gluconeogenesis; Citrate cycle (TCA cycle); Arginine biosynthesis; Purine metabolism; Pyrimidine metabolism; Glycine, serine and threonine metabolism; Monobactam biosynthesis; Lysine biosynthesis; Arginine and proline metabolism; Histidine metabolism; beta-Alanine metabolism; Cyanoamino acid metabolism; D-Amino acid metabolism; Glutathione metabolism; Amino sugar and nucleotide sugar metabolism; Pyruvate metabolism; Glyoxylate and dicarboxylate metabolism; Butanoate metabolism; C5-Branched dibasic acid metabolism; Nicotinate and nicotinamide metabolism; Pantothenate and CoA biosynthesis; Porphyrin metabolism; Nitrogen metabolism
